L-leucine biosynthesis in Humitalea rosea

Class: Amino-acid biosynthesis. Proteins placed by automatic annotation (unreviewed entries).

Sub-pathway: L-leucine from 3-methyl-2-oxobutanoate
Step 1 of 4: 2-isopropylmalate synthase (EC 2.3.3.13). Genes: leuA (C8P66_101174, A0A2W7IU26)
  3-methyl-2-oxobutanoate + acetyl-CoA + H2O = (2S)-2-isopropylmalate + CoA + H(+) [RHEA:21524]
Step 2 of 4: 3-isopropylmalate dehydratase (EC 4.2.1.33). Genes: leuD (C8P66_13917, A0A2W7HWW8), C8P66_105182 (A0A2W7JAM2), leuC (C8P66_13918, A0A2W7JSF6)
  (2R,3S)-3-isopropylmalate = (2S)-2-isopropylmalate [RHEA:32287]
Step 3 of 4: 3-isopropylmalate dehydrogenase (EC 1.1.1.85). Genes: leuB (C8P66_13916, A0A2W7HWF5)
  (2R,3S)-3-isopropylmalate + NAD(+) = 4-methyl-2-oxopentanoate + CO2 + NADH [RHEA:32271]
Step 4 of 4: branched-chain-amino-acid transaminase (EC 2.6.1.42). Genes: ilvE (C8P66_111145, A0A2W7J2B5)
  L-valine + 2-oxoglutarate = 3-methyl-2-oxobutanoate + L-glutamate [RHEA:24813]
  L-isoleucine + 2-oxoglutarate = (S)-3-methyl-2-oxopentanoate + L-glutamate [RHEA:24801]
  L-leucine + 2-oxoglutarate = 4-methyl-2-oxopentanoate + L-glutamate [RHEA:18321]
